Organism: Garicola koreensis. Proteins placed by automatic annotation (unreviewed entries).

Member: 3-hydroxyisobutyrate dehydrogenase (EC 1.1.1.31). Genes: FHX47_001457 (A0A7W5XL90)
  3-hydroxy-2-methylpropanoate + NAD(+) = 2-methyl-3-oxopropanoate + NADH + H(+) [RHEA:17681]

Pathway: L-valine degradation (amino-acid degradation) in Garicola koreensis.
